angiotensin II signaling pathway via AT1 receptor
Pan paniscus, Rat Genome Database Pathway Ontology annotations

Angiotensin II signaling through the angiotensin type 1 receptor (AT1) activates downstream signaling pathways and elicits a broad range of physiological responses. It is involved in the regulation of blood pressure and volume, water and electrolyte balance and exerts a potent vasoconstrictive effect.

Identifier: PW:0000527
Parent terms: is a angiotensin II signaling pathway
Evidence codes: ISO sequence orthology

Genes annotated directly (15):
- AGT (angiotensinogen): ISO PMID:16141358
- AGTR1 (angiotensin II receptor type 1): ISO PMID:10977869
- AGTRAP (angiotensin II receptor associated protein): ISO PMID:17875818
- ARAP1 (ArfGAP with RhoGAP domain, ankyrin repeat and PH domain 1): ISO PMID:14559250
- ARRB1 (arrestin beta 1): ISO PMID:16304060
- ARRB2 (arrestin beta 2): ISO PMID:16304060
- GNA11 (G protein subunit alpha 11): ISO PMID:16141358
- GRK2 (G protein-coupled receptor kinase 2): ISO PMID:16304060
- GRK3 (G protein-coupled receptor kinase 3): ISO PMID:16304060
- GRK5 (G protein-coupled receptor kinase 5): ISO PMID:16304060
- GRK6 (G protein-coupled receptor kinase 6): ISO PMID:16304060
- JAK2 (Janus kinase 2): ISO PMID:9287353
- LOC100986730 (guanine nucleotide-binding protein G(q) subunit alpha): ISO PMID:16141358
- RGS2 (regulator of G protein signaling 2): ISO PMID:12588881
- TYK2 (tyrosine kinase 2): ISO PMID:9314843
